A KEGG organism pathway
Organism: Nonomuraea coxensis (Prokaryotes > Bacteria > Actinomycetota > Nonomuraea)
Derived from the reference map by orthology, which does not show that the pathway is active here.

Reactions
1D-myo-Inositol 3-phosphate => myo-Inositol. 1D-myo-Inositol 3-phosphate + H2O <=> myo-Inositol + Orthophosphate (R01187, EC 3.1.3.25). Catalysed by myo-inositol-1(or 4)-monophosphatase: suhB1 (Nocox_06040), suhB2 (Nocox_15855), suhB3 (Nocox_25900), suhB4 (Nocox_30345).
Inositol 1-phosphate => myo-Inositol. Inositol 1-phosphate + H2O <=> myo-Inositol + Orthophosphate (R01185, EC 3.1.3.25). Catalysed by myo-inositol-1(or 4)-monophosphatase: suhB1, suhB2, suhB3, suhB4.
myo-Inositol <=> 2,4,6/3,5-Pentahydroxycyclohexanone. myo-Inositol + NAD+ <=> 2,4,6/3,5-Pentahydroxycyclohexanone + NADH + H+ (R01183, EC 1.1.1.18). Catalysed by myo-inositol 2-dehydrogenase / D-chiro-inositol 1-dehydrogenase: idhA (Nocox_37045).
2,4,6/3,5-Pentahydroxycyclohexanone <=> 3D-3,5/4-Trihydroxycyclohexane-1,2-dione. 2,4,6/3,5-Pentahydroxycyclohexanone <=> 3D-3,5/4-Trihydroxycyclohexane-1,2-dione + H2O (R02782, EC 4.2.1.44). Catalysed by inosose dehydratase: iolE1 (Nocox_09030).
3D-3,5/4-Trihydroxycyclohexane-1,2-dione => 5-Deoxy-D-glucuronate. 3D-3,5/4-Trihydroxycyclohexane-1,2-dione + H2O <=> 5-Deoxy-D-glucuronate (R08603, EC 3.7.1.22). Catalysed by 3D-(3,5/4)-trihydroxycyclohexane-1,2-dione acylhydrolase (decyclizing): iolD (Nocox_08985).
5-Deoxy-D-glucuronate <=> 2-Deoxy-5-keto-D-gluconic acid (R08503, EC 5.3.1.30). Catalysed by 5-deoxy-glucuronate isomerase: iolB (Nocox_08990).
2-Deoxy-5-keto-D-gluconic acid => 2-Deoxy-5-keto-D-gluconic acid 6-phosphate. 2-Deoxy-5-keto-D-gluconic acid + ATP <=> 2-Deoxy-5-keto-D-gluconic acid 6-phosphate + ADP (R05661, EC 2.7.1.92). Catalysed by 5-dehydro-2-deoxygluconokinase: iolC (Nocox_09000).
3-Oxopropanoate => Acetyl-CoA. 3-Oxopropanoate + CoA + NAD+ <=> Acetyl-CoA + CO2 + NADH + H+ (R00705, EC 1.2.1.18, 1.2.1.27). Catalysed by malonate-semialdehyde dehydrogenase (acetylating) / methylmalonate-semialdehyde dehydrogenase: mmsA (Nocox_09275).
3-Oxopropanoate => Acetyl-CoA. 3-Oxopropanoate + CoA + NADP+ <=> Acetyl-CoA + CO2 + NADPH + H+ (R00706, EC 1.2.1.18). Catalysed by malonate-semialdehyde dehydrogenase (acetylating) / methylmalonate-semialdehyde dehydrogenase: mmsA.
Glycerone phosphate => D-Glyceraldehyde 3-phosphate. D-Glyceraldehyde 3-phosphate <=> Glycerone phosphate (R01015, EC 5.3.1.1). Catalysed by triosephosphate isomerase (TIM): tpiA (Nocox_26950).
1D-myo-Inositol 3-phosphate => 1-Phosphatidyl-1D-myo-inositol 3-phosphate. 1D-myo-Inositol 3-phosphate + CDP-diacylglycerol <=> 1-Phosphatidyl-1D-myo-inositol 3-phosphate + CMP (R13328, EC 2.7.8.-). Catalysed by phosphatidylinositol phosphate synthase: pgsA4 (Nocox_27565).
myo-Inositol 4-phosphate => myo-Inositol. myo-Inositol 4-phosphate + H2O <=> myo-Inositol + Orthophosphate (R01186, EC 3.1.3.25). Catalysed by myo-inositol-1(or 4)-monophosphatase: suhB1, suhB2, suhB3, suhB4.
D-Glucose 6-phosphate <=> 1D-myo-Inositol 3-phosphate (R07324, EC 5.5.1.4). Catalysed by myo-inositol-1-phosphate synthase: ino1 (Nocox_33685), ino2 (Nocox_42385).
1D-chiro-Inositol <=> 1-Keto-D-chiro-inositol. 1D-chiro-Inositol + NAD+ <=> 1-Keto-D-chiro-inositol + NADH + H+ (R09951, EC 1.1.1.369). Catalysed by myo-inositol 2-dehydrogenase / D-chiro-inositol 1-dehydrogenase: idhA.

Name of this pathway: Inositol phosphate metabolism - Nonomuraea coxensis
KEGG pathway ncx00562
Class: Metabolism > Carbohydrate metabolism
